S-adenosyl-L-methionine biosynthesis in Calypte anna

Class: Amino-acid biosynthesis. Proteins placed by automatic annotation (unreviewed entries).

Sub-pathway: S-adenosyl-L-methionine from L-methionine
Step 1 of 1: methionine adenosyltransferase (EC 2.5.1.6). Genes: N300_05467 (A0A091I0U2), N300_04244 (A0A091I5F8), N300_08281 (A0A091J9W0)
  L-methionine + ATP + H2O = S-adenosyl-L-methionine + phosphate + diphosphate [RHEA:21080]

Not placed at a step:
Other members. Genes: N300_13089 (A0A091IYP3)
